Organism: Tyrannus savana. Proteins placed by automatic annotation (unreviewed entries).

Sub-pathway: pyridoxine 5'-phosphate from D-erythrose 4-phosphate
Step 3 of 5: phosphoserine transaminase (EC 2.6.1.52). Genes: Psat1 (TYRSAV_R02817, A0A7L0XWS6)
  O-phospho-L-serine + 2-oxoglutarate = 3-phosphooxypyruvate + L-glutamate [RHEA:14329]

Pathway: pyridoxine 5'-phosphate biosynthesis (cofactor biosynthesis) in Tyrannus savana.
